A KEGG organism pathway
Organism: Homalodisca vitripennis (glassy-winged sharpshooter) (Eukaryotes > Animals > Insects > other Insecta)
Projected from a reference pathway through KEGG orthologs, so not all of it need apply to this organism.

[Interactions and regulation (reference wiring, genes placed by orthology)]
  ADP activates Lkb1.
  Lkb1 activates AMPKalpha/alc and foxo by phosphorylation.
  AMPKalpha/alc activates foxo by phosphorylation.
  AMP activates Lkb1.
  Med activates 124369903 [SMAD3].
  bsk activates foxo by phosphorylation.
  nmo inhibits foxo by phosphorylation.
  124358050 [INS] group (124358050 [INS], 124358051 [INS], 124358519 [INS], 124358573 [INS], 124358775 [INS], 124358787 [INS], 124370709 [INS]) activates 124355122 [INSR] group (124355122 [INSR], 124357607 [INSR], 124357734 [INSR], 124357735 [INSR]).
  L-Glutamate activates 124360257 [GRM1].
  124360257 [GRM1] binds homer.
  homer indirectly activates Pi3K92E/Pi3K21B.
  Pi3K92E/Pi3K21B activates Phosphatidylinositol-3,4,5-trisphosphate.
  Phosphatidylinositol-3,4,5-trisphosphate activates Pdk1.
  Pdk1 activates IKKbeta, Akt and 124367753 [SGK3] by phosphorylation.
  124367753 [SGK3] inhibits foxo by phosphorylation.
  Akt activates IKKbeta by phosphorylation.
  Akt inhibits foxo by phosphorylation.
  IKKbeta inhibits foxo by phosphorylation.
  IKKbeta inhibits Pten.
  Pten inhibits Phosphatidylinositol-3,4,5-trisphosphate by dephosphorylation.
  p38b activates foxo by phosphorylation.
  124369733 [CDK2] inhibits foxo by phosphorylation.
  124368153 [PRMT1]/124375056 [PRMT1] activates foxo by methylation.
  Usp7 inhibits foxo.
  foxo induces expression of CycB3 group (CycB3, 124355478 [CCNB2], 124355493 [CCNB2], 124369639 [CCNB3]), 124357973 [CCND2]/124363211 [CCND2], CycG, 124357969 [CDKN1A], 124356734 [PLK1]/124359252 [PLK1], Gadd45, 124353070 [BNIP3]/124373205 [BNIP3], Atg12, Atg8a, 124363752 [katE], Sod2, tefu, 124370198 [pckA], G6P and 124353726 [FBXO25_32].
  Egfr activates drk.
  drk activates Sos.
  Sos activates Ras85D/124354699 [KRAS].
  Ras85D/124354699 [KRAS] activates 124360277 [BRAF].
  124360277 [BRAF] activates Dsor1 by phosphorylation.
  Dsor1 activates rl by phosphorylation.
  rl inhibits foxo by phosphorylation.

[Genes]
  Med (124353192): mothers against decapentaplegic homolog 4 isoform X1 [K04501]
  124369903: LOW QUALITY PROTEIN: mothers against decapentaplegic homolog 3-like [K23605]
  Lkb1 (124367606): serine/threonine-protein kinase STK11 [K07298; EC 2.7.11.1]
  AMPKalpha (124369995): 5'-AMP-activated protein kinase catalytic subunit alpha-2 isoform X1 [K07198; EC 2.7.11.31]
  alc (124356927): 5'-AMP-activated protein kinase subunit beta-1 isoform X1 [K07199]
  nmo (124367983): serine/threonine-protein kinase NLK isoform X1 [K04468; EC 2.7.11.24]
  124364815: S-phase kinase-associated protein 2-like [K03875]
  Sirt1 (124359662): NAD-dependent protein deacetylase sirtuin-1 [K11411; EC 2.3.1.286]
  Usp7 (124354487): ubiquitin carboxyl-terminal hydrolase 7 isoform X1 [K11838; EC 3.4.19.12]
  bsk (124362406): stress-activated protein kinase JNK isoform X1 [K04440; EC 2.7.11.24]
  124356788: insulin-like growth factor 1 receptor [K05087; EC 2.7.10.1]
  124358050: LIRP-like isoform X1 [K04526]
  124358051: uncharacterized protein LOC124358051 [K04526]
  124358519: bombyxin B-3-like [K04526]
  124358573: bombyxin A-2 homolog [K04526]
  124358775: LIRP-like [K04526]
  124358787: bombyxin E-1-like [K04526]
  124370709: LIRP-like [K04526]
  124355122: insulin-like peptide receptor isoform X1 [K04527; EC 2.7.10.1]
  124357607: insulin-like receptor isoform X1 [K04527; EC 2.7.10.1]
  124357734: insulin-like receptor [K04527; EC 2.7.10.1]
  124357735: insulin-like peptide receptor [K04527; EC 2.7.10.1]
  Pi3K92E (124366359): phosphatidylinositol 4,5-bisphosphate 3-kinase catalytic subunit delta isoform [K00922; EC 2.7.1.153]
  Pi3K21B (124369941): phosphatidylinositol 3-kinase regulatory subunit alpha isoform X1 [K02649]
  Pdk1 (124354154): putative 3-phosphoinositide-dependent protein kinase 2 isoform X1 [K06276; EC 2.7.11.1]
  IKKbeta (124357717): inhibitor of nuclear factor kappa-B kinase subunit alpha [K07209; EC 2.7.11.10]
  Pten (124362411): LOW QUALITY PROTEIN: phosphatidylinositol 3,4,5-trisphosphate 3-phosphatase and dual-specificity protein phosphatase PTEN [K01110; EC 3.1.3.16, 3.1.3.48, 3.1.3.67]
  Akt (124356773): RAC serine/threonine-protein kinase [K04456; EC 2.7.11.1]
  124367753: serine/threonine-protein kinase Sgk2-like [K13304; EC 2.7.11.1]
  foxo (124359341): forkhead box protein O isoform X1 [K09408]
  124360257: metabotropic glutamate receptor 1-like [K04603]
  homer (124355103): homer protein homolog 1 [K15010]
  Egfr (124361165): epidermal growth factor receptor [K04361; EC 2.7.10.1]
  drk (124354074): growth factor receptor-bound protein 2 isoform X1 [K04364]
  Sos (124369384): protein son of sevenless [K03099]
  124354699: GTPase HRas [K07827]
  Ras85D (124367001): GTPase HRas [K07827]
  124360277: raf homolog serine/threonine-protein kinase Raf [K04365; EC 2.7.11.1]
  Dsor1 (124365977): dual specificity mitogen-activated protein kinase kinase dSOR1 isoform X1 [K04368; EC 2.7.12.2]
  rl (124367387): mitogen-activated protein kinase 1 [K04371; EC 2.7.11.24]
  p38b (124355205): mitogen-activated protein kinase p38b isoform X1 [K04441; EC 2.7.11.24]
  124369733: cyclin-dependent kinase 2-like [K02206; EC 2.7.11.22]
  124368153: protein arginine N-methyltransferase 1-like [K11434; EC 2.1.1.319]
  124375056: protein arginine N-methyltransferase 1-like [K11434; EC 2.1.1.319]
  124356636: fork head domain transcription factor slp2-like [K09385]
  124355478: G2/mitotic-specific cyclin-B2-like [K21770]
  124355493: LOW QUALITY PROTEIN: G2/mitotic-specific cyclin-B2-like [K21770]
  CycB3 (124364362): G2/mitotic-specific cyclin-B3 isoform X1 [K21771]
  124369639: G2/mitotic-specific cyclin-B3-like [K21771]
  124357973: G1/S-specific cyclin-D2-like [K10151]
  124363211: G1/S-specific cyclin-D2-like [K10151]
  CycG (124360079): cyclin G [K10146]
  124357969: uncharacterized protein LOC124357969 [K06625]
  124356734: serine/threonine-protein kinase PLK1-like [K06631; EC 2.7.11.21]
  124359252: serine/threonine-protein kinase PLK1-like [K06631; EC 2.7.11.21]
  Gadd45 (124355136): growth arrest and DNA damage-inducible protein GADD45 gamma [K04402]
  124353070: BCL2/adenovirus E1B 19 kDa protein-interacting protein 3-like [K15464]
  124373205: BCL2/adenovirus E1B 19 kDa protein-interacting protein 3-like [K15464]
  Atg12 (124354383): autophagy protein 12-like isoform X1 [K08336]
  Atg8a (124362957): gamma-aminobutyric acid receptor-associated protein [K08341]
  124363752: catalase isoform X1 [K03781; EC 1.11.1.6]
  Sod2 (124362675): superoxide dismutase [Mn], mitochondrial [K04564; EC 1.15.1.1]
  tefu (124362635): serine-protein kinase ATM isoform X1 [K04728; EC 2.7.11.1]
  124370198: phosphoenolpyruvate carboxykinase [GTP]-like [K01596; EC 4.1.1.32]
  G6P (124368712): glucose-6-phosphatase 2 [K01084; EC 3.1.3.9]
  124353726: F-box only protein 32 [K10305]

Name of this pathway: FoxO signaling pathway - Homalodisca vitripennis (glassy-winged sharpshooter)
KEGG pathway hvi04068
Class: Environmental Information Processing > Signal transduction

The forkhead box O (FOXO) family of transcription factors regulates the expression of genes in cellular physiological events including apoptosis, cell-cycle control, glucose metabolism, oxidative stress resistance, and longevity. A central regulatory mechanism of FOXO proteins is phosphorylation by the serine-threonine kinase Akt/protein kinase B (Akt/PKB), downstream of phosphatidylinositol 3-kinase (PI3K), in response to insulin or several growth factors. Phosphorylation at three conserved residues results in the export of FOXO proteins from the nucleus to the cytoplasm, thereby decreasing expression of FOXO target genes. In contrast, the stress-activated c-Jun N-terminal kinase (JNK) and the energy sensing AMP-activated protein kinase (AMPK), upon oxidative and nutrient stress stimuli phosphorylate and activate FoxOs. Aside from PKB, JNK and AMPK, FOXOs are regulated by multiple players through several post-translational modifications, including phosphorylation, but also acetylation, methylation and ubiquitylation.
